Pathway: Vitamin B6 metabolism - Alistipes shahii
KEGG pathway ash00750
Organism: Alistipes shahii (Prokaryotes > Bacteria > Bacteroidota > Alistipes)
Derived from the reference map by orthology, which does not show that the pathway is active here.
Class: Metabolism > Metabolism of cofactors and vitamins

Reactions:
- 4-Phospho-D-erythronate <=> 2-Oxo-3-hydroxy-4-phosphobutanoate. 4-Phospho-D-erythronate + NAD+ <=> 2-Oxo-3-hydroxy-4-phosphobutanoate + NADH + H+ (R04210, EC 1.1.1.290). Catalysed by erythronate-4-phosphate dehydrogenase: AL1_21410.
- 2-Oxo-3-hydroxy-4-phosphobutanoate <=> O-Phospho-4-hydroxy-L-threonine. O-Phospho-4-hydroxy-L-threonine + 2-Oxoglutarate <=> 2-Oxo-3-hydroxy-4-phosphobutanoate + L-Glutamate (R05085, EC 2.6.1.52). Catalysed by phosphoserine aminotransferase: AL1_06950.
- 3-Amino-2-oxopropyl phosphate => Pyridoxine phosphate. 3-Amino-2-oxopropyl phosphate + 1-Deoxy-D-xylulose 5-phosphate <=> Pyridoxine phosphate + Orthophosphate + 2 H2O (R05838, EC 2.6.99.2). Catalysed by pyridoxine 5-phosphate synthase: AL1_21860.
- O-Phospho-4-hydroxy-L-threonine => 4-Hydroxy-L-threonine. O-Phospho-4-hydroxy-L-threonine + H2O <=> 4-Hydroxy-L-threonine + Orthophosphate (R05086, EC 4.2.3.1). Catalysed by threonine synthase: AL1_08350.

Compounds on the reference map, across all species:
Pyridoxal phosphate; L-Glutamine; D-Ribose 5-phosphate; D-Glyceraldehyde 3-phosphate; Succinate semialdehyde; Pyridoxal; Glycolaldehyde; D-Erythrose 4-phosphate; Pyridoxine; Pyridoxamine; Pyridoxine phosphate; Pyridoxamine phosphate; 4-Pyridoxate; 4-Pyridoxolactone; 2-(Acetamidomethylene)succinate; 3-Hydroxy-2-methylpyridine-5-carboxylate; 4-Phospho-D-erythronate; 2-(Hydroxymethyl)-4-oxobutanoate; 3-Hydroxy-2-methylpyridine-4,5-dicarboxylate; 2-(Hydroxymethyl)-3-(acetamidomethylene)succinate; 3-Hydroxy-4-hydroxymethyl-2-methylpyridine-5-carboxylate; 2-Methyl-3-hydroxy-5-formylpyridine-4-carboxylate; Isopyridoxal; 5-Pyridoxolactone; 2-Oxo-3-hydroxy-4-phosphobutanoate; O-Phospho-4-hydroxy-L-threonine; 4-Hydroxy-L-threonine; 2-Amino-3-oxo-4-phosphonooxybutyrate; 3-Amino-2-oxopropyl phosphate

Related pathways:
- Glycolysis / Gluconeogenesis; Pentose phosphate pathway; Glyoxylate and dicarboxylate metabolism; Butanoate metabolism; Thiamine metabolism
